Lipid metabolism > phytosterol metabolism > phytosterol esterification
Beta vulgaris subsp. vulgaris, MapMan bin assignment (MapMan store resource 534)

Identifier: 5.5.4
Parent bin: Lipid metabolism > phytosterol metabolism
Child terms with annotated genes: Lipid metabolism > phytosterol metabolism > phytosterol esterification > phospholipid:sterol acyltransferase (1); Lipid metabolism > phytosterol metabolism > phytosterol esterification > acyl-CoA:cholesterol acyltransferase (5)

Lipid metabolism > phytosterol metabolism > phytosterol esterification > phospholipid:sterol acyltransferase (1):
- bv7_165480_prjg

Lipid metabolism > phytosterol metabolism > phytosterol esterification > acyl-CoA:cholesterol acyltransferase (5):
bv4_089580_mpwj bv4_089590_mrie bv4_089600_fqmu bv8_185100_zwho bv9_202320_aiyj
